One subsystem of EMBL GEMs Trichococcus ilyis, a genome-scale metabolic model of Trichococcus ilyis: 19 reactions and 24 genes.
The model file names no subsystems; reactions are grouped by the subsystem or pathway that their identifiers have in BiGG, VMH, KEGG or MetaCyc, so a group may be only a fragment of its pathway.

- D-Erythrose 4-phosphate + H2O + Phosphoenolpyruvate => 2-Dehydro-3-deoxy-D-arabino-heptonate 7-phosphate + Phosphate in the cytosol. 3-deoxy-D-arabino-heptulosonate 7-phosphate synthetase (EC 2.5.1.54), encoded by WP_068622015.1 or WP_068623173.1.
- 2-Dehydro-3-deoxy-D-arabino-heptonate 7-phosphate => 3-Dehydroquinate + Phosphate in the cytosol. 3-dehydroquinate synthase (EC 4.2.3.4), encoded by WP_068623172.1.
- 3-Dehydroquinate => 3-Dehydroshikimate + H2O in the cytosol. 3-dehydroquinate dehydratase, irreversible (EC 4.2.1.10), encoded by WP_068621846.1.
- 3-Dehydroshikimate + H+ + NADPH <=> NADP+ + Shikimate in the cytosol. Shikimate dehydrogenase (EC 1.1.1.282), encoded by WP_068623174.1.
- ATP + Shikimate => ADP + H+ + Shikimate 5-phosphate in the cytosol. Shikimate kinase (EC 2.7.1.71), encoded by WP_084253935.1.
- Phosphoenolpyruvate + Shikimate 5-phosphate <=> 5-O-(1-Carboxyvinyl)-3-phosphoshikimate + Phosphate in the cytosol. 3-phosphoshikimate 1-carboxyvinyltransferase (EC 2.5.1.19), encoded by WP_068623171.1.
- 5-O-(1-Carboxyvinyl)-3-phosphoshikimate => Chorismate + Phosphate in the cytosol. Chorismate synthase (EC 4.2.3.5), encoded by WP_068623170.1.
- Chorismate + L-Glutamine => Anthranilate + L-Glutamate + H+ + Pyruvate in the cytosol. Anthranilate synthase (EC 4.1.3.27), encoded by WP_068622184.1 or WP_068624895.1 or (WP_068624893.1 and WP_068624895.1).
- Anthranilate + 5-Phospho-alpha-D-ribose 1-diphosphate => Diphosphate + N-(5-Phospho-D-ribosyl)anthranilate in the cytosol. Anthranilate phosphoribosyltransferase (EC 2.4.2.18), encoded by WP_068624421.1 or WP_068624895.1.
- N-(5-Phospho-D-ribosyl)anthranilate => 1-(2-Carboxyphenylamino)-1-deoxy-D-ribulose 5-phosphate in the cytosol. Phosphoribosylanthranilate isomerase (irreversible) (EC 5.3.1.24), encoded by WP_068624391.1.
- 1-(2-Carboxyphenylamino)-1-deoxy-D-ribulose 5-phosphate + H+ => C'-(3-Indolyl)-glycerol 3-phosphate + CO2 + H2O in the cytosol. Indole-3-glycerol-phosphate synthase (EC 4.1.1.48), encoded by WP_068624393.1.
- C'-(3-Indolyl)-glycerol 3-phosphate + L-Serine => Glyceraldehyde 3-phosphate + H2O + L-Tryptophan in the cytosol. Tryptophan synthase (indoleglycerol phosphate) (EC 4.2.1.20), encoded by WP_068624386.1 and WP_068624388.1.
- C'-(3-Indolyl)-glycerol 3-phosphate => Glyceraldehyde 3-phosphate + Indole in the cytosol. Tryptophan synthase (indoleglycerol phosphate) (EC 4.2.1.20), encoded by WP_068624386.1.
- Indole + L-Serine => H2O + L-Tryptophan in the cytosol. Tryptophan synthase (indole) (EC 4.2.1.20), encoded by WP_068624388.1.
- 2-Oxoglutarate + L-Phenylalanine <=> L-Glutamate + Phenylpyruvate in the cytosol. Phenylalanine transaminase (EC 2.6.1.9), encoded by WP_068621494.1 or WP_068621871.1 or WP_068622163.1 or WP_068623459.1 or WP_068623484.1.
- 2-Oxoglutarate + L-Tyrosine <=> 3-(4-Hydroxyphenyl)pyruvate + L-Glutamate in the cytosol. Tyrosine transaminase (EC 2.6.1.1, 2.6.1.5, 2.6.1.57), encoded by WP_068621494.1 or WP_068621871.1 or WP_068623459.1 or WP_068623484.1.
- Chorismate => Prephenate in the cytosol. Chorismate mutase (EC 5.4.99.5), encoded by WP_068623069.1 or WP_068623169.1 or WP_068623173.1.
- NAD+ + Prephenate => 3-(4-Hydroxyphenyl)pyruvate + CO2 + NADH in the cytosol. Prephenate dehydrogenase (EC 1.3.1.12), encoded by WP_068623190.1.
- H+ + Prephenate => CO2 + H2O + Phenylpyruvate in the cytosol. Prephenate dehydratase (EC 4.2.1.91), encoded by WP_068623069.1 or WP_068623169.1.

Subsystem: Tyrosine, Tryptophan, and Phenylalanine Metabolism